Subunit: EXOSC5
Organism: Homo sapiens

Predicted complexes listed under this subunit:
- EXOSC5, EXOSC3 [hu.MAP2]
- C1D, EXOSC6, DIS3L, EXOSC8, MPHOSPH6, EXOSC5, EXOSC3, EXOSC1 [hu.MAP]